# Solute transport > porins > outer membrane porin (OEP40)

Organism: Anthoceros agrestis
Source: MapMan bin assignment (PLAZA 5.0)

Genes assigned to this bin (1):
- AagrBONN_evm.TU.Sc2ySwM_228.3158

Identifier: 24.4.6
Parent bin: Solute transport > porins
